A KEGG organism pathway
Organism: Agrilus planipennis (emerald ash borer) (Eukaryotes > Animals > Insects > Coleoptera)
The steps and any description are KEGG's general ones. This genome's genes are matched to them by orthology.

[Reaction sequence 1]
(1) 1-Phosphatidyl-D-myo-inositol => 1-Phosphatidyl-1D-myo-inositol 4-phosphate. ATP + 1-Phosphatidyl-D-myo-inositol <=> ADP + 1-Phosphatidyl-1D-myo-inositol 4-phosphate (R03361, EC 2.7.1.67). Catalysed by phosphatidylinositol 4-kinase A: Pi4KIIIalpha (108737927); phosphatidylinositol 4-kinase type 2: Pi4KIIalpha (108745088); phosphatidylinositol 4-kinase B: fwd (108735671).
(2) 1-Phosphatidyl-1D-myo-inositol 4-phosphate => 1-Phosphatidyl-D-myo-inositol 4,5-bisphosphate. ATP + 1-Phosphatidyl-1D-myo-inositol 4-phosphate <=> ADP + 1-Phosphatidyl-D-myo-inositol 4,5-bisphosphate (R03469, EC 2.7.1.68). Catalysed by 1-phosphatidylinositol-4-phosphate 5-kinase: PIP4K (108744078), 108732388, 112905964.
(3) 1-Phosphatidyl-D-myo-inositol 4,5-bisphosphate => D-myo-Inositol 1,4,5-trisphosphate. 1-Phosphatidyl-D-myo-inositol 4,5-bisphosphate + H2O <=> D-myo-Inositol 1,4,5-trisphosphate + 1,2-Diacyl-sn-glycerol (R03435, EC 3.1.4.11). Catalysed by phosphatidylinositol phospholipase C, gamma-1: sl (108742977); phosphatidylinositol phospholipase C, beta: Plc21C (108738486), 112903968, norpA (108741333); phosphatidylinositol phospholipase C, epsilon: 108732728.
(4) D-myo-Inositol 1,4,5-trisphosphate => 1D-myo-Inositol 1,3,4,5-tetrakisphosphate. ATP + D-myo-Inositol 1,4,5-trisphosphate <=> ADP + 1D-myo-Inositol 1,3,4,5-tetrakisphosphate (R03433, EC 2.7.1.127). Catalysed by 1D-myo-inositol-triphosphate 3-kinase: IP3K2 (108736820), IP3K1 (108732689).

[Reaction sequence 2]
(1) 1D-myo-Inositol 1,3,4,5-tetrakisphosphate => 1D-myo-Inositol 1,3,4-trisphosphate. 1D-myo-Inositol 1,3,4,5-tetrakisphosphate + H2O <=> 1D-myo-Inositol 1,3,4-trisphosphate + Orthophosphate (R03430, EC 3.1.3.56). Catalysed by inositol polyphosphate 5-phosphatase INPP5A: 5PtaseI (108734246); inositol polyphosphate 5-phosphatase INPP5J/K: 108737586.
(2) 1D-myo-Inositol 1,3,4-trisphosphate => D-myo-Inositol 3,4-bisphosphate. 1D-myo-Inositol 1,3,4-trisphosphate + H2O <=> D-myo-Inositol 3,4-bisphosphate + Orthophosphate (R03427, EC 3.1.3.57). Catalysed by inositol polyphosphate 1-phosphatase: Ipp (108740125).
(3) D-myo-Inositol 3,4-bisphosphate => 1D-myo-Inositol 3-phosphate. D-myo-Inositol 3,4-bisphosphate + H2O <=> 1D-myo-Inositol 3-phosphate + Orthophosphate (R04372, EC 3.1.3.66). Catalysed by inositol polyphosphate-4-phosphatase: 108740740.
(4) 1D-myo-Inositol 3-phosphate => myo-Inositol. 1D-myo-Inositol 3-phosphate + H2O <=> myo-Inositol + Orthophosphate (R01187, EC 3.1.3.25). Catalysed by myo-inositol-1(or 4)-monophosphatase: 108739241, 108739242, 108744679.

[Reaction sequence 3 (genes listed for only part of it)]
(1) 1D-myo-Inositol 1,3,4-trisphosphate => 1D-myo-Inositol 1,3,4,6-tetrakisphosphate. ATP + 1D-myo-Inositol 1,3,4-trisphosphate <=> ADP + 1D-myo-Inositol 1,3,4,6-tetrakisphosphate (R03429, EC 2.7.1.159). Catalysed by inositol-1,3,4-trisphosphate 5/6-kinase / inositol-tetrakisphosphate 1-kinase: 108733110.
(2) 1D-myo-Inositol 1,3,4,6-tetrakisphosphate => 1D-myo-Inositol 1,3,4,5,6-pentakisphosphate. Reaction R03478. No gene is listed for this step.
(3) 1D-myo-Inositol 1,3,4,5,6-pentakisphosphate => Phytic acid. Phytic acid + ADP <=> 1D-myo-Inositol 1,3,4,5,6-pentakisphosphate + ATP (R05202, EC 2.7.1.158). Catalysed by inositol-pentakisphosphate 2-kinase: Ipk1 (108743403).

[Further reactions]
1-Phosphatidyl-D-myo-inositol => Inositol 1-phosphate. 1-Phosphatidyl-D-myo-inositol + H2O <=> Inositol 1-phosphate + 1,2-Diacyl-sn-glycerol (R03332, EC 3.1.4.11). Catalysed by phosphatidylinositol phospholipase C, gamma-1: sl; phosphatidylinositol phospholipase C, beta: Plc21C, 112903968, norpA; phosphatidylinositol phospholipase C, epsilon: 108732728.
Inositol 1-phosphate => myo-Inositol. Inositol 1-phosphate + H2O <=> myo-Inositol + Orthophosphate (R01185, EC 3.1.3.25). Catalysed by myo-inositol-1(or 4)-monophosphatase: 108739241, 108739242, 108744679.
3-Oxopropanoate => Acetyl-CoA. 3-Oxopropanoate + CoA + NAD+ <=> Acetyl-CoA + CO2 + NADH + H+ (R00705, EC 1.2.1.18, 1.2.1.27). Catalysed by malonate-semialdehyde dehydrogenase (acetylating) / methylmalonate-semialdehyde dehydrogenase: 108734334.
3-Oxopropanoate => Acetyl-CoA. 3-Oxopropanoate + CoA + NADP+ <=> Acetyl-CoA + CO2 + NADPH + H+ (R00706, EC 1.2.1.18). Catalysed by malonate-semialdehyde dehydrogenase (acetylating) / methylmalonate-semialdehyde dehydrogenase: 108734334.
Glycerone phosphate => D-Glyceraldehyde 3-phosphate. D-Glyceraldehyde 3-phosphate <=> Glycerone phosphate (R01015, EC 5.3.1.1). Catalysed by triosephosphate isomerase (TIM): Tpi (108738512).
myo-Inositol => D-Glucuronate. myo-Inositol + Oxygen <=> D-Glucuronate + H2O (R01184, EC 1.13.99.1). Catalysed by inositol oxygenase: 108737212.
myo-Inositol => 1-Phosphatidyl-D-myo-inositol. CDP-diacylglycerol + myo-Inositol <=> CMP + 1-Phosphatidyl-D-myo-inositol (R01802, EC 2.7.8.11). Catalysed by CDP-diacylglycerol--inositol 3-phosphatidyltransferase: 108739319.
1-Phosphatidyl-D-myo-inositol => 1-Phosphatidyl-1D-myo-inositol 3-phosphate. ATP + 1-Phosphatidyl-D-myo-inositol <=> ADP + 1-Phosphatidyl-1D-myo-inositol 3-phosphate (R03362, EC 2.7.1.137, 2.7.1.154). Catalysed by phosphatidylinositol 3-kinase: 108737618; phosphatidylinositol-4-phosphate 3-kinase: 108738367.
1-Phosphatidyl-1D-myo-inositol 3-phosphate => 1-Phosphatidyl-D-myo-inositol. 1-Phosphatidyl-1D-myo-inositol 3-phosphate + H2O <=> 1-Phosphatidyl-D-myo-inositol + Orthophosphate (R03363, EC 3.1.3.67). Catalysed by phosphatidylinositol-3,4,5-trisphosphate 3-phosphatase and dual-specificity protein phosphatase PTEN: Pten (108733636).
Phosphatidylinositol-3,4,5-trisphosphate => 1-Phosphatidyl-D-myo-inositol 4,5-bisphosphate. Phosphatidylinositol-3,4,5-trisphosphate + H2O <=> 1-Phosphatidyl-D-myo-inositol 4,5-bisphosphate + Orthophosphate (R04513, EC 3.1.3.67). Catalysed by phosphatidylinositol-3,4,5-trisphosphate 3-phosphatase and dual-specificity protein phosphatase PTEN: Pten.
1-Phosphatidyl-D-myo-inositol 4,5-bisphosphate => 1-Phosphatidyl-1D-myo-inositol 4-phosphate. 1-Phosphatidyl-D-myo-inositol 4,5-bisphosphate + H2O <=> 1-Phosphatidyl-1D-myo-inositol 4-phosphate + Orthophosphate (R04404, EC 3.1.3.36). Catalysed by inositol polyphosphate 5-phosphatase INPP5B/F: Ocrl (108736710); inositol polyphosphate 5-phosphatase INPP5E: 108736620; synaptojanin: 108741067.
1-Phosphatidyl-1D-myo-inositol 4-phosphate => 1-Phosphatidyl-1D-myo-inositol 3,4-bisphosphate. ATP + 1-Phosphatidyl-1D-myo-inositol 4-phosphate <=> ADP + 1-Phosphatidyl-1D-myo-inositol 3,4-bisphosphate (R05795, EC 2.7.1.154). Catalysed by phosphatidylinositol-4-phosphate 3-kinase: 108738367.
1-Phosphatidyl-1D-myo-inositol 3,4-bisphosphate => 1-Phosphatidyl-1D-myo-inositol 3-phosphate. 1-Phosphatidyl-1D-myo-inositol 3,4-bisphosphate + H2O <=> 1-Phosphatidyl-1D-myo-inositol 3-phosphate + Orthophosphate (R07299, EC 3.1.3.66). Catalysed by inositol polyphosphate-4-phosphatase: 108740740.
1-Phosphatidyl-1D-myo-inositol 3-phosphate => 1-Phosphatidyl-1D-myo-inositol 3,5-bisphosphate. ATP + 1-Phosphatidyl-1D-myo-inositol 3-phosphate <=> ADP + 1-Phosphatidyl-1D-myo-inositol 3,5-bisphosphate (R05802, EC 2.7.1.150). Catalysed by 1-phosphatidylinositol-3-phosphate 5-kinase: 108734220.
1-Phosphatidyl-1D-myo-inositol 3,5-bisphosphate => 1-Phosphatidyl-1D-myo-inositol 5-phosphate. 1-Phosphatidyl-1D-myo-inositol 3,5-bisphosphate + H2O <=> 1-Phosphatidyl-1D-myo-inositol 5-phosphate + Orthophosphate (R10928, EC 3.1.3.95). Catalysed by myotubularin-related protein 1/2: mtm (108738624); myotubularin-related protein 3/4: 108735826; myotubularin-related protein 6/7/8: Mtmr6 (108744839); myotubularin-related protein 14: EDTP (108735239).
1-Phosphatidyl-1D-myo-inositol 5-phosphate => 1-Phosphatidyl-D-myo-inositol 4,5-bisphosphate. ATP + 1-Phosphatidyl-1D-myo-inositol 5-phosphate <=> ADP + 1-Phosphatidyl-D-myo-inositol 4,5-bisphosphate (R05803, EC 2.7.1.149). Catalysed by 1-phosphatidylinositol-5-phosphate 4-kinase: PIP4K.
1-Phosphatidyl-D-myo-inositol 4,5-bisphosphate => Phosphatidylinositol-3,4,5-trisphosphate. ATP + 1-Phosphatidyl-D-myo-inositol 4,5-bisphosphate <=> ADP + Phosphatidylinositol-3,4,5-trisphosphate (R04545, EC 2.7.1.153). Catalysed by phosphatidylinositol-4,5-bisphosphate 3-kinase catalytic subunit alpha/beta/delta: Pi3K92E (108732483).
Phosphatidylinositol-3,4,5-trisphosphate => 1-Phosphatidyl-1D-myo-inositol 3,4-bisphosphate. Phosphatidylinositol-3,4,5-trisphosphate + H2O <=> 1-Phosphatidyl-1D-myo-inositol 3,4-bisphosphate + Orthophosphate (R09827, EC 3.1.3.36). Catalysed by inositol polyphosphate 5-phosphatase INPP5B/F: Ocrl; inositol polyphosphate 5-phosphatase INPP5E: 108736620; synaptojanin: 108741067.
1-Phosphatidyl-1D-myo-inositol 3,5-bisphosphate => 1-Phosphatidyl-1D-myo-inositol 3-phosphate. 1-Phosphatidyl-1D-myo-inositol 3,5-bisphosphate + H2O <=> 1-Phosphatidyl-1D-myo-inositol 3-phosphate + Orthophosphate (R12124, EC 3.1.3.-). Catalysed by phosphatidylinositol 3,5-bisphosphate 5-phosphatase: FIG4 (108745142).
1-Phosphatidyl-1D-myo-inositol 4-phosphate => 1-Phosphatidyl-D-myo-inositol. 1-Phosphatidyl-1D-myo-inositol 4-phosphate + H2O <=> 1-Phosphatidyl-D-myo-inositol + Orthophosphate (R11680, EC 3.1.3.-). Catalysed by phosphatidylinositol 4-phosphatase: 108736424; phosphatidylinositol 4-phosphatase: sp3 (108739961).
D-myo-Inositol 1,4,5-trisphosphate => 1D-myo-Inositol 1,4-bisphosphate. D-myo-Inositol 1,4,5-trisphosphate + H2O <=> 1D-myo-Inositol 1,4-bisphosphate + Orthophosphate (R03394, EC 3.1.3.56). Catalysed by inositol polyphosphate 5-phosphatase INPP5A: 5PtaseI; inositol polyphosphate 5-phosphatase INPP5J/K: 108737586.
1D-myo-Inositol 1,4-bisphosphate => myo-Inositol 4-phosphate. 1D-myo-Inositol 1,4-bisphosphate + H2O <=> myo-Inositol 4-phosphate + Orthophosphate (R03393, EC 3.1.3.57). Catalysed by inositol polyphosphate 1-phosphatase: Ipp.
myo-Inositol 4-phosphate => myo-Inositol. myo-Inositol 4-phosphate + H2O <=> myo-Inositol + Orthophosphate (R01186, EC 3.1.3.25). Catalysed by myo-inositol-1(or 4)-monophosphatase: 108739241, 108739242, 108744679.
1D-myo-Inositol 1,3,4,5-tetrakisphosphate => D-myo-Inositol 1,4,5-trisphosphate. 1D-myo-Inositol 1,3,4,5-tetrakisphosphate + H2O <=> D-myo-Inositol 1,4,5-trisphosphate + Orthophosphate (R03434, EC 3.1.3.62). Catalysed by multiple inositol-polyphosphate phosphatase / 2,3-bisphosphoglycerate 3-phosphatase: Mipp1 (108734578), Mipp2 (108736076).
1D-myo-Inositol 1,3,4-trisphosphate => 1D-myo-Inositol 1,3,4,5-tetrakisphosphate. ATP + 1D-myo-Inositol 1,3,4-trisphosphate <=> ADP + 1D-myo-Inositol 1,3,4,5-tetrakisphosphate (R03428, EC 2.7.1.159). Catalysed by inositol-1,3,4-trisphosphate 5/6-kinase / inositol-tetrakisphosphate 1-kinase: 108733110.
1D-myo-Inositol 3,4,5,6-tetrakisphosphate <=> 1D-myo-Inositol 1,3,4,5,6-pentakisphosphate. ATP + 1D-myo-Inositol 3,4,5,6-tetrakisphosphate <=> ADP + 1D-myo-Inositol 1,3,4,5,6-pentakisphosphate (R03479, EC 2.7.1.134). Catalysed by inositol-1,3,4-trisphosphate 5/6-kinase / inositol-tetrakisphosphate 1-kinase: 108733110.
D-Glucose 6-phosphate <=> 1D-myo-Inositol 3-phosphate (R07324, EC 5.5.1.4). Catalysed by myo-inositol-1-phosphate synthase: 108740452.

The pathway described above: Inositol phosphate metabolism - Agrilus planipennis (emerald ash borer)
KEGG pathway apln00562
Class: Metabolism > Carbohydrate metabolism

[Modules complete in this genome]
Inositol phosphate metabolism, PI=> PIP2 => Ins(1,4,5)P3 => Ins(1,3,4,5)P4 (M00130)
Inositol phosphate metabolism, Ins(1,3,4,5)P4 => Ins(1,3,4)P3 => myo-inositol (M00131)
